MapMan bin: Protein modification > phosphorylation > TKL protein kinase superfamily > protein kinase (MAP3K-RAF)
Species: Micromonas commoda
Database: MapMan bin assignment (PLAZA 5.0)
Identifier: 18.4.1.30
Parent bin: Protein modification > phosphorylation > TKL protein kinase superfamily

Genes assigned to this bin (9):
MCO10G210 MCO05G220 MCO12G454 MCO02G043 MCO02G502 MCO05G630 MCO13G007 MCO07G274 MCO05G614
